Organism: Paenalkalicoccus suaedae M4U3P1, genome GCF_006965545.2 (Bacilli); 11 of 16 orthologous groups of one pathway present.

- GltA, Citrate synthase (COG0372; EC 2.3.3.16): FLK61_RS14030 (WP_176010016.1, 371 aa)
  oxaloacetate + acetyl-CoA + H2O = citrate + CoA + H(+)
- AcnA, Aconitase A (COG1048; EC 4.2.1.3): FLK61_RS10240 (WP_176009370.1, 906 aa)
  citrate = D-threo-isocitrate
- Icd, Isocitrate dehydrogenase (COG0538; EC 1.1.1.42): FLK61_RS14025 (WP_176010015.1, 421 aa)
  D-threo-isocitrate + NADP(+) = 2-oxoglutarate + CO2 + NADPH
- LeuB, Isocitrate dehydrogenase (COG0473; EC 1.1.1.42): FLK61_RS06705 (WP_176008716.1, 368 aa)
  D-threo-isocitrate + NADP(+) = 2-oxoglutarate + CO2 + NADPH
- SucA, 2-oxoglutarate dehydrogenase complex, dehydrogenase (E1) component (COG0567; EC 1.2.4.2): FLK61_RS09370 (WP_176009206.1, 947 aa)
  N(6)-[(R)-lipoyl]-L-lysyl-[protein] + 2-oxoglutarate + H(+) = N(6)-[(R)-S(8)-succinyldihydrolipoyl]-L-lysyl-[protein] + CO2
- SucD, Succinyl-CoA synthetase, alpha subunit (COG0074; EC 6.2.1.5): FLK61_RS10860 (WP_176009486.1, 303 aa)
  succinate + ATP + CoA = succinyl-CoA + ADP + phosphate
- SucC, Succinyl-CoA synthetase, beta subunit (COG0045; EC 6.2.1.5): FLK61_RS10865 (WP_176009487.1, 387 aa)
  succinate + ATP + CoA = succinyl-CoA + ADP + phosphate
- SdhA, Succinate dehydrogenase, flavoprotein subunit (COG1053; EC 1.3.5.1): FLK61_RS13745 (WP_176009961.1, 590 aa)
  a quinone + succinate = fumarate + a quinol
- SdhB/FrdB, Succinate dehydrogenase, Fe-S protein subunit (COG0479; EC 1.3.5.1): FLK61_RS13740 (WP_176009960.1, 257 aa)
  a quinone + succinate = fumarate + a quinol
- FumC, Fumarase hydratase, class II (COG0114; EC 4.2.1.2): FLK61_RS09335 (WP_176009199.1, 462 aa)
  (S)-malate = fumarate + H2O
- Mdh, Malate dehydrogenase (COG0039; EC 1.1.1.37): FLK61_RS08005 (WP_176008952.1, 318 aa), FLK61_RS14020 (WP_176010014.1, 312 aa)
  (S)-malate + NAD(+) = oxaloacetate + NADH + H(+)
Not found in this genome: AcnB (COG1049), IcdM (COG2838), TtdA (COG1951), FumA (COG1838), AllD (COG2055)

Pathway or system: TCA cycle.
